A KEGG organism pathway
Organism: Candidatus Methylopumilus universalis (Prokaryotes > Bacteria > Betaproteobacteria > Methylopumilus)
The steps and any description are KEGG's general ones. This genome's genes are matched to them by orthology.
Only part of this genome's gene assignments is listed here.

Genes
- rpoD (FIT94_05770): RNA polymerase primary sigma factor [K03086]
- rpoN (FIT94_00565): RNA polymerase sigma-54 factor [K03092]

Name of this pathway: Flagellar assembly - Candidatus Methylopumilus universalis
KEGG pathway muv02040
Class: Cellular Processes > Cell motility
